# Spermidine Biosynthesis and Metabolism (SMP0511186)

Organism: Bacteroides intestinalis
Category: Metabolite Pathway / Metabolic
Propagated by homology from SMP0002097

## Genes in the diagram
speD, prmA, mtnN

## Compounds and other labels in the diagram
5'-S-methyl-5'-thioadenosine; 5-Methylthioribose; Adenine; Carbon dioxide; Hydrogen Ion; Putrescine; S-Adenosylmethioninamine; S-Adenosylmethionine; Spermidine; Water

## Description
Spermidine metabolism starts with S-adenosyl-L-methionine reacting with a hydrogen ion through a adenosylmethionine decarboxylase resulting in the release of a carbon dioxide and a S-adenosyl 3-(methylthio)propylamine. The later compound in turn reacts with putrescine resulting in the release of a hydrogen ion, a spermidine and a S-methyl-5'-thioadenosine. S-methyl-5'-thioadenosine in turn reacts with a water molecule through a 5-methylthioadenosine nucleosidase resulting in the release of a adenine and a S-methyl-5-thio-D-ribose which in in turn is released into the environment.